CDP-diacylglycerol biosynthesis in Magnetospirillum gryphiswaldense MSR-1

Class: Phospholipid metabolism. Proteins placed by automatic annotation (unreviewed entries).

Sub-pathway: CDP-diacylglycerol from sn-glycerol 3-phosphate
Step 3 of 3: phosphatidate cytidylyltransferase (EC 2.7.7.41). Genes: MGMSRv2__1202 (V6EZ31)
  a 1,2-diacyl-sn-glycero-3-phosphate + CTP + H(+) = a CDP-1,2-diacyl-sn-glycerol + diphosphate [RHEA:16229]
